Pentose and glucuronate interconversion in Kribbella amoyensis

Class: Carbohydrate metabolism. Proteins placed by automatic annotation (unreviewed entries).

Member: glucuronate isomerase (EC 5.3.1.12). Genes: FB561_4463 (A0A561BX39)
  D-glucuronate = D-fructuronate [RHEA:13049]
